Organism: Tripterygium wilfordii
Source: MapMan bin assignment (PLAZA 5.0)

Genes assigned to this bin (3):
- TWI63G1759
- TWI53G0823
- TWI09G1165

MapMan bin: Polyamine metabolism > spermidine biosynthesis > thermospermine synthase
Identifier: 8.2.4
Parent bin: Polyamine metabolism > spermidine biosynthesis
